One subsystem of EMBL GEMs Ktedonobacter racemifer DSM 44963 SOSP1 21, a genome-scale metabolic model of Ktedonobacter racemifer DSM 44963 SOSP1 21: 9 reactions and 13 genes.
The model file names no subsystems; reactions are grouped by the subsystem or pathway that their identifiers have in BiGG, VMH, KEGG or MetaCyc, so a group may be only a fragment of its pathway.

1. Alanine glyoxylate aminotransferase  irreversible, EC 2.6.1.44
   L-Alanine + Glyoxylate ⇌ Glycine + Pyruvate  (cytosol)
   Genes: WP_007905697.1

2. Glycine hydroxymethyltransferase, reversible, EC 2.1.2.1
   L-Serine + 5,6,7,8-Tetrahydrofolate ⇌ Glycine + H2O + 5,10-Methylenetetrahydrofolate  (cytosol)
   Genes: WP_007910666.1 or WP_007920920.1

3. D-serine dehydrogenase
   Nicotinamide adenine dinucleotide phosphate + D-Serine ⇌ 2-Aminomalonate semialdehyde + H+ + Nicotinamide adenine dinucleotide phosphate - reduced  (cytosol)
   Genes: WP_007914141.1 or WP_040448957.1

4. L-serine dehydrogenase, EC 1.1.1.276
   Nicotinamide adenine dinucleotide phosphate + L-Serine ⇌ 2-Aminomalonate semialdehyde + H+ + Nicotinamide adenine dinucleotide phosphate - reduced  (cytosol)
   Genes: WP_007914141.1 or WP_040448957.1

5. Glycerate kinase, EC 2.7.1.31
   ATP + (R)-Glycerate → D-Glycerate 2-phosphate + ADP + H+  (cytosol)
   Genes: WP_007905869.1

6. Phosphoglycerate dehydrogenase, EC 1.1.1.95
   3-Phospho-D-glycerate + Nicotinamide adenine dinucleotide → 3-Phosphohydroxypyruvate + H+ + Nicotinamide adenine dinucleotide - reduced  (cytosol)
   Genes: WP_007909276.1 or WP_007914119.1 or WP_007923527.1 or WP_075164435.1

7. Phosphoserine transaminase, EC 2.6.1.52
   3-Phosphohydroxypyruvate + L-Glutamate → 2-Oxoglutarate + O-Phospho-L-serine  (cytosol)

8. L-serine deaminase, EC 4.3.1.19
   L-Serine → Ammonium + Pyruvate  (cytosol)
   Genes: WP_007913293.1 or WP_007920852.1

9. L-threonine dehydrogenase, EC 1.1.1.103
   Nicotinamide adenine dinucleotide + L-Threonine → L-2-Amino-3-oxobutanoate + H+ + Nicotinamide adenine dinucleotide - reduced  (cytosol)
   Genes: WP_007920459.1

Genes: WP_007905697.1, WP_007914141.1, WP_040448957.1, WP_007910666.1, WP_007920920.1, WP_007905869.1, WP_007909276.1, WP_007914119.1, WP_007923527.1, WP_075164435.1, WP_007913293.1, WP_007920852.1, WP_007920459.1

Subsystem: Glycine and Serine Metabolism